# Protein modification > lipidation > glycophosphatidylinositol (GPI) anchor addition > GPI pre-assembly > N-acetylglucosaminyl-phosphatidylinositol de-N-acetylase (PIG-L)

Organism: Marchantia polymorpha
Source: MapMan bin assignment (PLAZA 5.0)

Genes assigned to this bin (1):
- Mapoly0029s0047

Identifier: 18.3.4.1.2
Parent bin: Protein modification > lipidation > glycophosphatidylinositol (GPI) anchor addition > GPI pre-assembly
